Capsule polysaccharide biosynthesis in Pediococcus acidilactici DSM 20284

Class: Capsule biogenesis. Proteins placed by automatic annotation (unreviewed entries).

Member: non-specific protein-tyrosine kinase (EC 2.7.10.2). Genes: ywqD (HMPREF0623_1567, E0NHP4)
  L-tyrosyl-[protein] + ATP = O-phospho-L-tyrosyl-[protein] + ADP + H(+) [RHEA:10596]
